Organism: Galdieria sulphuraria
Source: MapMan bin assignment (Mercator4 X4, Ensembl Plants 39)

Adenosine deamination (2):
Gasu_13300 Gasu_23950

MapMan bin: RNA processing > RNA editing
Identifier: 16.6
Parent bin: RNA processing
Child terms with annotated genes: RNA processing > RNA editing > adenosine deamination (2)
